LPS lipid A biosynthesis in Acetobacter orleanensis

Class: Bacterial outer membrane biogenesis. Proteins placed by automatic annotation (unreviewed entries).

Member: UDP-N-acetylglucosamine diphosphorylase (EC 2.7.7.23); glucosamine-1-phosphate N-acetyltransferase (EC 2.3.1.157). Genes: glmU (AOR01nite_15450, A0A4Y3TMP1)
  N-acetyl-alpha-D-glucosamine 1-phosphate + UTP + H(+) = UDP-N-acetyl-alpha-D-glucosamine + diphosphate [RHEA:13509]
  alpha-D-glucosamine 1-phosphate + acetyl-CoA = N-acetyl-alpha-D-glucosamine 1-phosphate + CoA + H(+) [RHEA:13725]
Member: UDP-3-O-(3-hydroxymyristoyl)glucosamine N-acyltransferase (EC 2.3.1.191). Genes: lpxD (AOR01nite_08310, A0A4Y3TKR5)
  a UDP-3-O-[(3R)-3-hydroxyacyl]-alpha-D-glucosamine + a (3R)-hydroxyacyl-[ACP] = a UDP-2-N,3-O-bis[(3R)-3-hydroxyacyl]-alpha-D-glucosamine + holo-[ACP] + H(+) [RHEA:53836]
Member: lipid-A-disaccharide synthase (EC 2.4.1.182). Genes: lpxB (AOR01nite_14220, A0A4Y3TQ68)
  a lipid X + a UDP-2-N,3-O-bis[(3R)-3-hydroxyacyl]-alpha-D-glucosamine = a lipid A disaccharide + UDP + H(+) [RHEA:67828]
